A KEGG organism pathway
Organism: Rickettsia africae (Prokaryotes > Bacteria > Alphaproteobacteria > Rickettsia)
The steps and any description are KEGG's general ones. This genome's genes are matched to them by orthology.

[Reactions]
  L-Valine <=> 3-Methyl-2-oxobutanoic acid. L-Valine + 2-Oxoglutarate <=> 3-Methyl-2-oxobutanoic acid + L-Glutamate (R01214, EC 2.6.1.42). Catalysed by branched-chain amino acid aminotransferase: ilvE (RAF_ORF0553).
  Dephospho-CoA => CoA. ATP + Dephospho-CoA <=> ADP + CoA (R00130, EC 2.7.1.24). Catalysed by dephospho-CoA kinase: coaE (RAF_ORF1019).
  CoA + Apo-[acyl-carrier protein] => Acyl-carrier protein + Adenosine 3',5'-bisphosphate. CoA + Apo-[acyl-carrier protein] <=> Adenosine 3',5'-bisphosphate + Acyl-carrier protein (R01625, EC 2.7.8.7). Catalysed by holo-[acyl-carrier protein] synthase: acpS (RAF_ORF0798).

The pathway described above: Pantothenate and CoA biosynthesis - Rickettsia africae
KEGG pathway raf00770
Class: Metabolism > Metabolism of cofactors and vitamins
